Organism: Pyxidicoccus fallax. Proteins placed by automatic annotation (unreviewed entries).

Member: tRNA (guanine(46)-N(7))-methyltransferase (EC 2.1.1.33). Genes: trmB (HG543_50095, A0A848LZ91)
  guanosine(46) in tRNA + S-adenosyl-L-methionine = N(7)-methylguanosine(46) in tRNA + S-adenosyl-L-homocysteine [RHEA:42708]

Pathway: N(7)-methylguanine-tRNA biosynthesis (trna modification) in Pyxidicoccus fallax.
